A KEGG organism pathway
Organism: Pseudovibrio brasiliensis (Prokaryotes > Bacteria > Alphaproteobacteria > Pseudovibrio)
Genes are placed on KEGG's reference pathway by orthology. The organism may not use every step.
Only part of this genome's gene assignments is listed here.

Reactions:
  O-Phospho-4-hydroxy-L-threonine => 2-Amino-3-oxo-4-phosphonooxybutyrate. O-Phospho-4-hydroxy-L-threonine + NAD+ <=> 2-Amino-3-oxo-4-phosphonooxybutyrate + NADH + H+ (R05681, EC 1.1.1.262). Catalysed by 4-hydroxythreonine-4-phosphate dehydrogenase: pdxA (KGB56_09180).
  2-Amino-3-oxo-4-phosphonooxybutyrate => 3-Amino-2-oxopropyl phosphate. 2-Amino-3-oxo-4-phosphonooxybutyrate <=> 3-Amino-2-oxopropyl phosphate + CO2 (R07406, EC 1.1.1.262). Catalysed by 4-hydroxythreonine-4-phosphate dehydrogenase: pdxA.

Name of this pathway: Vitamin B6 metabolism - Pseudovibrio brasiliensis
KEGG pathway pbri00750
Class: Metabolism > Metabolism of cofactors and vitamins
